Cytoskeleton organisation > microfilament network > actin polymerisation > actin capping protein heterodimer
Helianthus annuus, MapMan bin assignment (PLAZA 5.0)

Identifier: 20.2.2.7
Parent bin: Cytoskeleton organisation > microfilament network > actin polymerisation
Child terms with annotated genes: Cytoskeleton organisation > microfilament network > actin polymerisation > actin capping protein heterodimer > component alpha (2); Cytoskeleton organisation > microfilament network > actin polymerisation > actin capping protein heterodimer > component beta (1)

Cytoskeleton organisation > microfilament network > actin polymerisation > actin capping protein heterodimer > component alpha (2):
HanXRQChr10g0296691, HanXRQChr16g0513361

Cytoskeleton organisation > microfilament network > actin polymerisation > actin capping protein heterodimer > component beta (1):
HanXRQChr11g0320531
